(R)-pantothenate biosynthesis in Streptomyces marianii

Class: Cofactor biosynthesis. Proteins placed by automatic annotation (unreviewed entries).

Sub-pathway: (R)-pantoate from 3-methyl-2-oxobutanoate
Step 1 of 2: 3-methyl-2-oxobutanoate hydroxymethyltransferase (EC 2.1.2.11). Genes: panB (FEF34_28510, A0A5R9EES1)
  (6R)-5,10-methylene-5,6,7,8-tetrahydrofolate + 3-methyl-2-oxobutanoate + H2O = 2-dehydropantoate + (6S)-5,6,7,8-tetrahydrofolate [RHEA:11824]

Sub-pathway: beta-alanine from L-aspartate
Step 1 of 1: aspartate 1-decarboxylase (EC 4.1.1.11). Genes: panD (FEF34_03610, A0A5R9DXT4), panD (FEF34_07195, A0A5R9E3X7)
  L-aspartate + H(+) = beta-alanine + CO2 [RHEA:19497]

Sub-pathway: (R)-pantothenate from (R)-pantoate and beta-alanine
Step 1 of 1: pantoate--beta-alanine ligase (AMP-forming) (EC 6.3.2.1). Genes: panC (FEF34_16270, A0A5R9E6L1)
  (R)-pantoate + beta-alanine + ATP = (R)-pantothenate + AMP + diphosphate + H(+) [RHEA:10912]
